Organism: Pichia membranifaciens. Proteins placed by automatic annotation (unreviewed entries).

Sub-pathway: 2-oxobutanoate from L-threonine
Step 1 of 1: threonine ammonia-lyase (EC 4.3.1.19). Genes: PMKS-001977 (A0A1Q2YG01), PMKS-002453 (A0A1Q2YHK1)
  L-threonine = 2-oxobutanoate + NH4(+) [RHEA:22108]

Sub-pathway: L-isoleucine from 2-oxobutanoate
Step 1 of 4: acetolactate synthase (EC 2.2.1.6). Genes: PMKS-000570 (A0A1Q2YC52)
  2 pyruvate + H(+) = (2S)-2-acetolactate + CO2 [RHEA:25249]
Step 2 of 4: ketol-acid reductoisomerase (NADP(+)) (EC 1.1.1.86); ketol-acid reductoisomerase [NAD(P)(+)] (EC 1.1.1.383). Genes: PMKS-001289 (A0A1Q2YEA6)
  (2R)-2,3-dihydroxy-3-methylbutanoate + NADP(+) = (2S)-2-acetolactate + NADPH + H(+) [RHEA:22068]
  (2R,3R)-2,3-dihydroxy-3-methylpentanoate + NADP(+) = (S)-2-ethyl-2-hydroxy-3-oxobutanoate + NADPH + H(+) [RHEA:13493]
Step 3 of 4: dihydroxy-acid dehydratase (EC 4.2.1.9). Genes: PMKS-000266 (A0A1Q2YBA2)
  (2R)-2,3-dihydroxy-3-methylbutanoate = 3-methyl-2-oxobutanoate + H2O [RHEA:24809]
  (2R,3R)-2,3-dihydroxy-3-methylpentanoate = (S)-3-methyl-2-oxopentanoate + H2O [RHEA:27694]

Not placed at a step:
Other members. Genes: PMKS-003798 (A0A1Q2YL65)

Pathway: L-isoleucine biosynthesis (amino-acid biosynthesis) in Pichia membranifaciens.
